Bacillus anthracis SPV842_15

Carbohydrate-active enzymes of this genome, by CAZy family (locus or protein name [GenBank protein]).
Taxonomy ID: 1392
Lineage: cellular organisms; Bacteria; Bacillati; Bacillota; Bacilli; Caryophanales; Bacillaceae; Bacillus; Bacillus cereus group
Glycoside Hydrolases (GH) in 28 proteins; GlycosylTransferases (GT) in 44 proteins; Polysaccharide Lyases (PL) in 1 proteins; Carbohydrate Esterases (CE) in 12 proteins; Auxiliary Activitys (AA) in 2 proteins; Carbohydrate-Binding Modules (CBM) in 15 proteins

GH4 (1): BZG08_27815 [AQM49154.1]
GH8 (1): BZG08_13860 [AQM46575.1]
GH13 (5): BZG08_02135 [AQM44458.1]; BZG08_18190 [AQM47365.1]; BZG08_06270 [AQM45199.1]; BZG08_21600 [AQM48005.1]; BZG08_03560 [AQM44713.1]
GH18 (2): BZG08_17865 (fragment) [AQM47302.1]; BZG08_19715 [AQM47646.1]
GH18+CBM2 (1): BZG08_02205 [AQM44472.1]
GH18+GT2+CE4 (1): BZG08_17860 (fragment) [AQM47301.1]
GH23 (1): BZG08_08965 [AQM45696.1]
GH25 (3): BZG08_02730 [AQM44570.1]; BZG08_17960 [AQM47319.1]; BZG08_14515 [AQM46695.1]
GH32 (1): BZG08_04275 [AQM44827.1]
GH73 (1): BZG08_09510 [AQM45787.1]
GH113 (1): BZG08_17100 [AQM47162.1]
GH126 (1): BZG08_27885 [AQM49168.1]
GH170 (3): BZG08_04625 [AQM44894.1]; BZG08_04445 [AQM44859.1]; BZG08_04475 [AQM44865.1]
GHnc (1): BZG08_10275 [AQM45927.1]
GT1 (2): BZG08_13680 [AQM46545.1]; BZG08_10850 [AQM46029.1]
GT2 (9): BZG08_17880 [AQM47305.1]; BZG08_28970 [AQM49375.1]; BZG08_29005 [AQM49380.1]; BZG08_08515 [AQM45617.1]; BZG08_29860 [AQM49678.1]; BZG08_06560 [AQM45251.1]; BZG08_11820 [AQM46206.1]; BZG08_08900 (fragment) [AQM45687.1]; BZG08_06540 [AQM45247.1]
GT2+GT2 (6): BZG08_15600 [AQM46892.1]; BZG08_15615 [AQM46895.1]; BZG08_02825 [AQM49445.1]; BZG08_15625 [AQM46896.1]; BZG08_18345 [AQM47391.1]; BZG08_02845 [AQM44592.1]
GT4 (6): BZG08_28935 [AQM49368.1]; BZG08_25510 [AQM48743.1]; BZG08_28160 (fragment) [AQM49220.1]; BZG08_28180 [AQM49223.1]; BZG08_08520 [AQM45618.1]; BZG08_08215 [AQM45562.1]
GT4+GT4 (1): BZG08_28155 [AQM49219.1]
GT5 (1): BZG08_26045 [AQM49570.1]
GT26 (2): BZG08_14835 [AQM46751.1]; BZG08_28930 [AQM49367.1]
GT28 (3): BZG08_22845 [AQM48241.1]; BZG08_02865 [AQM44596.1]; BZG08_20695 [AQM49535.1]
GT35 (1): BZG08_26040 [AQM48842.1]
GT51 (6): BZG08_03110 [AQM44627.1]; BZG08_05830 [AQM45118.1]; BZG08_12195 [AQM46276.1]; BZG08_07785 [AQM45484.1]; BZG08_28700 [AQM49323.1]; BZG08_08290 [AQM45577.1]
GT119 (3): BZG08_20700 [AQM47836.1]; BZG08_21240 [AQM47937.1]; BZG08_22355 [AQM48149.1]
GT121 (1): BZG08_08510 [AQM45616.1]
GTnc (2): BZG08_08920 [AQM45691.1]; BZG08_18315 (fragment) [AQM47385.1]
PLnc (1): BZG08_28150 [AQM49218.1]
CE4 (9): BZG08_27790 [AQM49149.1]; BZG08_00820 [AQM44251.1]; BZG08_20160 [AQM47732.1]; BZG08_09600 [AQM45803.1]; BZG08_15200 [AQM46819.1]; BZG08_10225 [AQM45917.1]; BZG08_02405 [AQM44509.1]; BZG08_18820 [AQM47483.1]; BZG08_10300 [AQM45932.1]
CE9 (1): BZG08_21815 [AQM49543.1]
CE14 (1): BZG08_08210 [AQM45561.1]
AA10 (1): BZG08_14630 [AQM46716.1]
AA10+CBM5 (1): BZG08_14460 [AQM46685.1]
CBM34+GH13 (1): BZG08_21595 [AQM48004.1]
CBM41+CBM48+GH13 (1): BZG08_14130 [AQM46622.1]
CBM48+GH13 (1): BZG08_26060 [AQM48845.1]
CBM50 (4): BZG08_23740 [AQM48408.1]; BZG08_07925 [AQM45507.1]; BZG08_23905 [AQM48439.1]; BZG08_07960 [AQM45514.1]
CBM50+CBM50 (1): BZG08_19905 [AQM47683.1]
CBM50+CBM50+GH18 (1): BZG08_18765 [AQM47472.1]
CBM68+CBM48+GH13 (1): BZG08_25200 [AQM48684.1]
CBM92 (1): BZG08_16915 [AQM47130.1]